Fatty Acid Oxidation (Laurate) (PW684199)

Organism: Subdoligranulum variabile DSM 15176
Category: Metabolic
Propagated by homology from PW001020

Description
Fatty acid oxidation is also known as beta-oxidation. Fatty acids are an important energy source because they are anhydrous and can be reduced. Fatty acids are good sources of energy as they yield more energy than carbohydrates. The fatty acid oxidation pathway degrades fatty acids into acetyl-CoA under anaerobic and aerobic conditions. Enzymes of this pathway can process short and long chain fatty acids. The first step in the pathway is the conversion of acyl-CoA to enoyl-CoA. The pathway continues in a cycle, each turn removing two carbon atoms from the input acyl-CoA to produce acetyl-CoA. Each turn also produces NADH.

Reactions among these elements
1. Lauroyl-CoA + Hydrogen Ion + an oxidized electron-transfer flavoprotein  => (2E)-Dodecenoyl-CoA + Reduced electron-transfer flavoprotein

Proteins
Acetyl-CoA acetyltransferase

Genes in the diagram
crt, SUBVAR_06288, SUBVAR_04392, SUBVAR_04394

Compounds and other labels in the diagram
(2E)-Dodecenoyl-CoA; 3-Hydroxybutyryl-CoA; 3-Hydroxydodecanoyl-CoA; 3-Oxododecanoyl-CoA; Acetyl-CoA; Adenosine monophosphate; Adenosine triphosphate; an oxidized electron-transfer flavoprotein ; Coenzyme A; Decanoyl-CoA; Dodecanoic acid; Fatty acid; Hydrogen Ion; Lauroyl-CoA; NAD; NADH; Protein; Reduced electron-transfer flavoprotein; Water